RNA processing > RNA modification > tRNA maturation > A-to-I RNA editing > TAD2-TAD3 tRNA adenosine deaminase complex > component TAD3
Lotus japonicus, MapMan bin assignment (MapMan store resource 543)

Identifier: 16.2.4.10.2.2
Parent bin: RNA processing > RNA modification > tRNA maturation > A-to-I RNA editing > TAD2-TAD3 tRNA adenosine deaminase complex

Genes assigned to this bin (1):
- lotjagi3g1v0183700
